Organism: Pseudonocardia hydrocarbonoxydans. Proteins placed by automatic annotation (unreviewed entries).

Sub-pathway: NH(3) and pyruvate from L-alanine
Step 1 of 1: alanine dehydrogenase (EC 1.4.1.1). Genes: ald (PHY01_51280, A0A4Y3WVD8)
  L-alanine + NAD(+) + H2O = pyruvate + NH4(+) + NADH + H(+) [RHEA:18405]

Pathway: L-alanine degradation via dehydrogenase pathway (amino-acid degradation) in Pseudonocardia hydrocarbonoxydans.
